MapMan bin: Cell wall organisation > cellulose > cellulose synthase complex (CSC) > microtubule-dependent CSC insertion
Species: Sorghum bicolor
Database: MapMan bin assignment (PLAZA 5.0)
Identifier: 21.1.1.4
Parent bin: Cell wall organisation > cellulose > cellulose synthase complex (CSC)
Child terms with annotated genes: Cell wall organisation > cellulose > cellulose synthase complex (CSC) > microtubule-dependent CSC insertion > microtubule-interacting protein (CC) (2); Cell wall organisation > cellulose > cellulose synthase complex (CSC) > microtubule-dependent CSC insertion > regulatory protein (CSI) (2); Cell wall organisation > cellulose > cellulose synthase complex (CSC) > microtubule-dependent CSC insertion > regulatory protein (CMU) (2); Cell wall organisation > cellulose > cellulose synthase complex (CSC) > microtubule-dependent CSC insertion > matrix polysaccharide-trafficking kinesin (FRA) (1)

Cell wall organisation > cellulose > cellulose synthase complex (CSC) > microtubule-dependent CSC insertion > microtubule-interacting protein (CC) (2):
- LOC110436242 (uncharacterized LOC110436242)
- LOC8074003 (uncharacterized LOC8074003)

Cell wall organisation > cellulose > cellulose synthase complex (CSC) > microtubule-dependent CSC insertion > regulatory protein (CSI) (2):
LOC8065506 LOC8072779

Cell wall organisation > cellulose > cellulose synthase complex (CSC) > microtubule-dependent CSC insertion > regulatory protein (CMU) (2):
- LOC8066495 (protein KINESIN LIGHT CHAIN-RELATED 1)
- LOC8073151 (protein KINESIN LIGHT CHAIN-RELATED 2)

Cell wall organisation > cellulose > cellulose synthase complex (CSC) > microtubule-dependent CSC insertion > matrix polysaccharide-trafficking kinesin (FRA) (1):
LOC8063871
